Organism: Paenibacillus paeoniae. Proteins placed by automatic annotation (unreviewed entries).

Sub-pathway: phosphatidylglycerol from CDP-diacylglycerol
Step 1 of 2: CDP-diacylglycerol--glycerol-3-phosphate 1-phosphatidyltransferase (EC 2.7.8.5). Genes: DX130_23850 (A0A371P0Z5), pgsA (DX130_05925, A0A371PKT7)
  a CDP-1,2-diacyl-sn-glycerol + sn-glycerol 3-phosphate = a 1,2-diacyl-sn-glycero-3-phospho-(1'-sn-glycero-3'-phosphate) + CMP + H(+) [RHEA:12593]

Pathway: phosphatidylglycerol biosynthesis (phospholipid metabolism) in Paenibacillus paeoniae.
